A KEGG organism pathway
Organism: Crotalus tigris (Tiger rattlesnake) (Eukaryotes > Animals > Reptiles > Squamata)
Genes are placed on KEGG's reference pathway by orthology. The organism may not use every step.

[Reactions]
- 2-Aminoethylphosphonate => CMP-2-aminoethylphosphonate. CTP + 2-Aminoethylphosphonate <=> Diphosphate + CMP-2-aminoethylphosphonate (R04247, EC 2.7.7.14). Catalysed by ethanolamine-phosphate cytidylyltransferase: PCYT2 (120308496).
- CMP-2-aminoethylphosphonate => Diacylglyceryl-2-aminoethylphosphonate. CMP-2-aminoethylphosphonate + 1,2-Diacyl-sn-glycerol <=> CMP + Diacylglyceryl-2-aminoethylphosphonate (R04920, EC 2.7.8.1). Catalysed by ethanolaminephosphotransferase: SELENOI (120309138); choline/ethanolamine phosphotransferase: CEPT1 (120297043).
- N-Trimethyl-2-aminoethylphosphonate => CMP-N-trimethyl-2-aminoethylphosphonate. CTP + N-Trimethyl-2-aminoethylphosphonate <=> Diphosphate + CMP-N-trimethyl-2-aminoethylphosphonate (R02590, EC 2.7.7.15). Catalysed by choline-phosphate cytidylyltransferase: PCYT1A (120311394), 120311941, PCYT1B (120316968).
- CMP-N-trimethyl-2-aminoethylphosphonate => Diacylglyceryl-N-trimethyl-2-aminoethylphosphonate. CMP-N-trimethyl-2-aminoethylphosphonate + 1,2-Diacyl-sn-glycerol <=> CMP + Diacylglyceryl-N-trimethyl-2-aminoethylphosphonate (R04922, EC 2.7.8.2). Catalysed by diacylglycerol cholinephosphotransferase: 120305857, 120316732; choline/ethanolamine phosphotransferase: CEPT1.

This pathway is Phosphonate and phosphinate metabolism - Crotalus tigris (Tiger rattlesnake).
KEGG pathway ctig00440
Class: Metabolism > Metabolism of other amino acids
